Organism: Intestinibacillus NTUH-41-i26, genome GCF_032769475.1 (Clostridia); 18 of 24 orthologous groups of one pathway present.

- CysG, Uroporphyrinogen-III C-methyltransferase (COG0007; EC 2.1.1.107): RX717_RS13670 (WP_054326993.1, 495 aa)
- CobF, Precorrin-2 methylase (COG2243; EC 2.1.1.130): RX717_RS13705 (WP_054327000.1, 230 aa)
- CobJ, Precorrin-3B methylase (COG1010; EC 2.1.1.131): RX717_RS13685 (WP_054326996.1, 242 aa)
- CobM, Precorrin-4 methylase (COG2875; EC 2.1.1.133;EC 2.1.1.271): RX717_RS13700 (WP_054326999.1, 251 aa)
- CobK, Precorrin-6x reductase (COG2099; EC 1.3.1.54): RX717_RS13680 (WP_107631599.1, 402 aa)
- CobL, Precorrin-6B methylase 1 (COG2241; EC 2.1.1.132): RX717_RS13655 (WP_107631602.1, 398 aa)
- CobL, Precorrin-6B methylase 2 (COG2242; EC 2.1.1.132): RX717_RS13655 (WP_107631602.1, 398 aa)
- CobH, Precorrin-8X methylmutase CbiC/CobH (COG2082; EC 5.4.99.61): RX717_RS13600 (WP_107631608.1, 207 aa)
- CobB, Cobyrinic acid a,c-diamide synthase (COG1797; EC 6.3.5.9;EC6.3.5.11): RX717_RS13645 (WP_316960392.1, 315 aa), RX717_RS13650 (WP_316960393.1, 154 aa)
- BtuR, ATP:corrinoid adenosyltransferase (COG2109; EC 2.5.1.17): RX717_RS13605 (WP_054326983.1, 174 aa)
- CobQ, Cobyric acid synthase (COG1492; EC 6.3.5.10): RX717_RS13610 (WP_107631607.1, 500 aa)
- CbiB, Cobalamin biosynthesis protein CobD/CbiB (COG1270; EC 6.3.1.10): RX717_RS13620 (WP_107631606.1, 322 aa)
- CobU, Adenosyl cobinamide kinase/adenosyl cobinamide phosphate guanylyltransferase (COG2087; EC 2.7.7.62;EC 2.7.1.156): RX717_RS13625 (WP_242977909.1, 111 aa), RX717_RS13635 (WP_054326989.1, 176 aa)
- CobS, Cobalamin synthase CobS (adenosylcobinamide-GDP ribazoletransferase) (COG0368; EC 2.7.8.26): RX717_RS13630 (WP_159068164.1, 261 aa)
- CbiK, Cobalamin biosynthesis protein CbiK, Co2+ chelatase (COG4822; EC 4.99.1.3): RX717_RS06430 (WP_107630656.1, 333 aa), RX717_RS13595 (WP_107631609.1, 259 aa)
- CbiG, Cobalt-precorrin 5A hydrolase (COG2073; EC 3.7.1.12): RX717_RS13695 (WP_107631598.1, 341 aa)
- CbiD, Cobalt-precorrin-5B methyltransferase (COG1903; EC 2.1.1.195): RX717_RS13710 (WP_242977907.1, 378 aa)
- CobT, NaMN:DMB phosphoribosyltransferase (COG2038; EC 2.4.2.21): RX717_RS13640 (WP_107631604.1, 352 aa)
Not found in this genome: CobN (COG1429), CobT2 (COG4547), PduO (COG2096), CobY (COG2266), SirB (COG2138), CbiZ (COG1865)

Pathway or system: Cobalamine/B12 biosynthesis.
